Myo-inositol degradation into D-glucuronate in Capsella rubella

Class: Polyol metabolism. Proteins placed by automatic annotation (unreviewed entries).

Sub-pathway: D-glucuronate from myo-inositol
Step 1 of 1: inositol oxygenase (EC 1.13.99.1). Genes: CARUB_v10028439mg (R0EUG2), CARUB_v10005260mg (R0F6C0), CARUB_v10014217mg (R0G6M6), CARUB_v10007474mg (R0H5M2), CARUB_v10009817mg (R0IIP0)
  myo-inositol + O2 = D-glucuronate + H2O + H(+) [RHEA:23696]
